Oxidative phosphorylation in Neisseria lactamica

Class: Energy metabolism. Proteins placed by automatic annotation (unreviewed entries).

Member: cytochrome-c oxidase (EC 7.1.1.9). Genes: NCTC10616_01278 (A0A378VHM3)
  4 Fe(II)-[cytochrome c] + O2 + 8 H(+)(in) = 4 Fe(III)-[cytochrome c] + 2 H2O + 4 H(+)(out) [RHEA:11436]
Other members. Genes: ccoP2 (NCTC10616_01275, E1A3I7), ccoP (E1A3I8)
